# Mismatch repair - Thermosynechococcus vestitus
KEGG pathway tel03430
Organism: Thermosynechococcus vestitus (Prokaryotes > Bacteria > Cyanobacteriota > Thermosynechococcus)
Derived from the reference map by orthology, which does not show that the pathway is active here.
Class: Genetic Information Processing > Replication and repair

DNA mismatch repair (MMR) is a highly conserved biological pathway that plays a key role in maintaining genomic stability. MMR corrects DNA mismatches generated during DNA replication, thereby preventing mutations from becoming permanent in dividing cells. MMR also suppresses homologous recombination and was recently shown to play a role in DNA damage signaling. Defects in MMR are associated with genome-wide instability, predisposition to certain types of cancer including HNPCC, resistance to certain chemotherapeutic agents, and abnormalities in meiosis and sterility in mammalian systems. The Escherichia coli MMR pathway has been extensively studied and is well characterized. In E. coli, the mismatch-activated MutS-MutL-ATP complex licenses MutH to incise the nearest unmethylated GATC sequence. UvrD and an exonuclease generate a gap. This gap is filled by pol III and DNA ligase. The GATC sites are then methylated by Dam. Several human MMR proteins have been identified based on their homology to E. coli MMR proteins. These include human homologs of MutS and MutL. Although E. coli MutS and MutL proteins are homodimers, human MutS and MutL homologs are heterodimers. The role of hemimethylated dGATC sites as a signal for strand discrimination is not conserved from E. coli to human. Human MMR is presumed to be nick-directed in vivo, and is thought to discriminate daughter and template strands using a strand-specific nick.

Genes
* tlr2240: DNA mismatch repair protein [K03555]
* mutS (tlr2472): DNA mismatch repair protein [K07456]
* mutL (tll2466): DNA mismatch repair protein [K03572]
* ORF_ID:tll0312 (tll0312): hypothetical protein [K03657; EC 5.6.2.4]
* pcrA (tlr2459): ATP-dependent helicase [K03657; EC 5.6.2.4]
* ORF_ID:tll1243 (tll1243): probable single-strand DNA-specific exonuclease [K07462; EC 3.1.-.-]
* recJ (tlr0174): single-strand-DNA-specific exonuclease [K07462; EC 3.1.-.-]
* ssb (tlr1490): single-stranded DNA-binding protein [K03111]
* dnaE (tll2056): DNA polymerase III alpha subunit [K02337; EC 2.7.7.7]
* dnaE (tll2069): DNA polymerase III alpha subunit [K02337; EC 2.7.7.7]
* dnaN (tll2349): DNA polymerase III beta subunit [K02338; EC 2.7.7.7]
* tlr1132: DNA polymerase III gamma and tau subunits [K02343; EC 2.7.7.7]
* ORF_ID:tlr1573 (tlr1573): hypothetical protein [K02340; EC 2.7.7.7]
* dnaX (tll0518): DNA polymerase III delta prime subunit [K02341; EC 2.7.7.7]
* lig (tll0857): DNA ligase [K01972; EC 6.5.1.2]
* ORF_ID:tlr1578 (tlr1578): putative adenine specific methyl transferase [K06223; EC 2.1.1.72]
* ORF_ID:tlr1640 (tlr1640): probable site-specific DNA-methyltransferase [K06223; EC 2.1.1.72]
